MapMan bin: Cytoskeleton organisation > microtubular network > alpha-beta-Tubulin heterodimer
Species: Miscanthus sinensis
Database: MapMan bin assignment (PLAZA 5.0)
Identifier: 20.1.1
Parent bin: Cytoskeleton organisation > microtubular network
Child terms with annotated genes: Cytoskeleton organisation > microtubular network > alpha-beta-Tubulin heterodimer > component alpha-Tubulin (10); Cytoskeleton organisation > microtubular network > alpha-beta-Tubulin heterodimer > component beta-Tubulin (14)

Cytoskeleton organisation > microtubular network > alpha-beta-Tubulin heterodimer > component alpha-Tubulin (10):
Misin17G150600, Misin01G073500, MisinT397300, Misin03G316500, MisinT220100, Misin01G097200, Misin04G331900, MisinT451600, Misin01G433500, Misin02G433900

Cytoskeleton organisation > microtubular network > alpha-beta-Tubulin heterodimer > component beta-Tubulin (14):
Misin07G052200, Misin01G076100, Misin02G119200, Misin18G223900, Misin06G115700, Misin02G047000, MisinT414300, Misin05G132000, Misin01G513600, Misin05G304800, Misin06G295200, Misin16G140300, Misin19G215500, Misin02G513500
